Pathway: beta-Alanine metabolism - Chloracidobacterium validum
KEGG pathway cvl00410
Organism: Chloracidobacterium validum (Prokaryotes > Bacteria > Acidobacteriota > Chloracidobacterium)
The steps and any description are KEGG's general ones. This genome's genes are matched to them by orthology.
Class: Metabolism > Metabolism of other amino acids

[Reactions]
* Propenoyl-CoA <=> 3-Hydroxypropionyl-CoA. 3-Hydroxypropionyl-CoA <=> Propenoyl-CoA + H2O (R03045, EC 4.2.1.17). Catalysed by 3-hydroxyacyl-CoA dehydrogenase / enoyl-CoA hydratase / 3-hydroxybutyryl-CoA epimerase: J8C06_14640.
* beta-Alanine <=> 3-Oxopropanoate. beta-Alanine + 2-Oxoglutarate <=> 3-Oxopropanoate + L-Glutamate (R00908, EC 2.6.1.19). Catalysed by 4-aminobutyrate aminotransferase: J8C06_01910.
* beta-Alanine => Pantothenate. ATP + (R)-Pantoate + beta-Alanine <=> AMP + Diphosphate + Pantothenate (R02473, EC 6.3.2.1). Catalysed by pantoate--beta-alanine ligase: J8C06_00910, J8C06_08590.
* L-Aspartate => beta-Alanine. L-Aspartate <=> beta-Alanine + CO2 (R00489, EC 4.1.1.11). Catalysed by aspartate 1-decarboxylase: J8C06_00900.
* 3-Aminopropanal => beta-Alanine. 3-Aminopropanal + NAD+ + H2O <=> beta-Alanine + NADH + H+ (R00904, EC 1.2.1.3). Catalysed by aldehyde dehydrogenase (NAD+): J8C06_12885.
* 4-Aminobutyraldehyde => 4-Aminobutanoate. 4-Aminobutyraldehyde + NAD+ + H2O <=> 4-Aminobutanoate + NADH + H+ (R02549, EC 1.2.1.3). Catalysed by aldehyde dehydrogenase (NAD+): J8C06_12885.
